NADH dehydrogenase in Escherichia coli O157 H7 str Sakai

Genome GCF_000008865.2 (Gammaproteobacteria); 14 of 15 orthologous groups present.

- NuoB, NADH:ubiquinone oxidoreductase 20 kD subunit (chain B) or related Fe-S oxidoreductase (COG0377; EC 7.1.1.2): ECs_3171 (NP_311198.1, 220 aa)
- NuoD, NADH:ubiquinone oxidoreductase 49 kD subunit (chain D) (COG0649; EC 7.1.1.2): ECs_3170 (NP_311197.3, 600 aa)
- NuoK, NADH:ubiquinone oxidoreductase subunit 11 or 4L (chain K) (COG0713; EC 7.1.1.2): ECs_3163 (NP_311190.1, 100 aa)
- NuoA, NADH:ubiquinone oxidoreductase subunit 3 (chain A) (COG0838; EC 7.1.1.2): ECs_3172 (NP_311199.3, 147 aa)
- NuoJ, NADH:ubiquinone oxidoreductase subunit 6 (chain J) (COG0839; EC 7.1.1.2): ECs_3164 (NP_311191.1, 184 aa)
- NuoC, NADH:ubiquinone oxidoreductase 27 kD subunit (chain C) (COG0852; EC 7.1.1.2): ECs_3170 (NP_311197.3, 600 aa)
- NuoH, NADH:ubiquinone oxidoreductase subunit 1 (chain H) (COG1005; EC 7.1.1.2): ECs_3166 (NP_311193.1, 325 aa)
- NuoN, NADH:ubiquinone oxidoreductase subunit 2 (chain N) (COG1007; EC 7.1.1.2): ECs_3160 (NP_311187.2, 485 aa)
- NuoM, NADH:ubiquinone oxidoreductase subunit 4 (chain M) (COG1008; EC 7.1.1.2): ECs_3161 (NP_311188.1, 509 aa)
- NuoL, Membrane H+-translocase/NADH:ubiquinone oxidoreductase subunit 5 (chain L)/Multisubunit Na+/H+ antiporter, MnhA subunit (COG1009; EC 7.1.1.2): ECs_3162 (NP_311189.1, 613 aa), ECs_3346 (NP_311373.1, 479 aa)
- NuoG, NADH dehydrogenase/NADH:ubiquinone oxidoreductase 75 kD subunit (chain G) (COG1034; EC 7.1.1.2): ECs_3167 (NP_311194.2, 908 aa)
- NuoI, Formate hydrogenlyase subunit 6/NADH:ubiquinone oxidoreductase 23 kD subunit (chain I) (COG1143; EC 7.1.1.2): ECs_2000 (NP_310027.1, 1174 aa), ECs_3165 (NP_311192.1, 180 aa), ECs_3350 (NP_311377.1, 181 aa), ECs_3576 (NP_311603.1, 180 aa)
- NuoF, NADH:ubiquinone oxidoreductase, NADH-binding 51 kD subunit (chain F) (COG1894; EC 7.1.1.2): ECs_3168 (NP_311195.1, 445 aa)
- NuoE, NADH:ubiquinone oxidoreductase 24 kD subunit (chain E) (COG1905; EC 7.1.1.2): ECs_3169 (NP_311196.1, 166 aa)
Not found in this genome: NDUFA12 (COG3761)
